Transport, Inner Membrane in Provencibacterium massiliense Marseille P2780
Subsystem of EMBL GEMs Provencibacterium massiliense Marseille P2780, a genome-scale metabolic model of Provencibacterium massiliense Marseille P2780. It holds 67 reactions and 34 genes.
The model file names no subsystems; reactions are grouped by the subsystem or pathway that their identifiers have in BiGG, VMH, KEGG or MetaCyc, so a group may be only a fragment of its pathway.

1. 1,2 diacylglycerol transport via flipping (periplasm to cytoplasm, n-C12:0) (12DGR120tipp)
   1,2-Diacyl-sn-glycerol (didodecanoyl, n-C12:0) [periplasm] => 1,2-Diacyl-sn-glycerol (didodecanoyl, n-C12:0) [cytosol]

2. 1,2 diacylglycerol transport via flipping (periplasm to cytoplasm, n-C14:0) (12DGR140tipp)
   1,2-Diacyl-sn-glycerol (ditetradecanoyl, n-C14:0) [periplasm] => 1,2-Diacyl-sn-glycerol (ditetradecanoyl, n-C14:0) [cytosol]

3. 1,2 diacylglycerol transport via flipping (periplasm to cytoplasm, n-C16:0) (12DGR160tipp)
   1,2-Diacyl-sn-glycerol (dihexadecanoyl, n-C16:0) [periplasm] => 1,2-Diacyl-sn-glycerol (dihexadecanoyl, n-C16:0) [cytosol]

4. 1,2 diacylglycerol transport via flipping (periplasm to cytoplasm, n-C16:1) (12DGR161tipp)
   1,2-Diacyl-sn-glycerol (dihexadec-9-enoyl, n-C16:1) [periplasm] => 1,2-Diacyl-sn-glycerol (dihexadec-9-enoyl, n-C16:1) [cytosol]

5. 1,2 diacylglycerol transport via flipping (periplasm to cytoplasm, n-C18:0) (12DGR180tipp)
   1,2-Diacyl-sn-glycerol (dioctadecanoyl, n-C18:0) [periplasm] => 1,2-Diacyl-sn-glycerol (dioctadecanoyl, n-C18:0) [cytosol]

6. 1,2 diacylglycerol transport via flipping (periplasm to cytoplasm, n-C18:1) (12DGR181tipp)
   1,2-Diacyl-sn-glycerol (dioctadec-11-enoyl, n-C18:1) [periplasm] => 1,2-Diacyl-sn-glycerol (dioctadec-11-enoyl, n-C18:1) [cytosol]

7. 2-Acyl-sn-glycero-3-phosphatidate (n-C12:0) transporter via facilitated diffusion (periplasm) (2AGPA120tipp)
   2-dodecanoyl-sn-glycerol 3-phosphate [periplasm] => 2-dodecanoyl-sn-glycerol 3-phosphate [cytosol]

8. 2-Acyl-sn-glycero-3-phosphatidate (n-C18:1) transporter via facilitated diffusion (periplasm) (2AGPA181tipp)
   2-octadec-11-enoyl-sn-glycerol 3-phosphate [periplasm] => 2-octadec-11-enoyl-sn-glycerol 3-phosphate [cytosol]

9. 2-Acyl-sn-glycero-3-phosphoethanolamine (n-C12:0) transporter via facilitated diffusion (periplasm) (2AGPE120tipp)
   2-Acyl-sn-glycero-3-phosphoethanolamine (n-C12:0) [periplasm] => 2-Acyl-sn-glycero-3-phosphoethanolamine (n-C12:0) [cytosol]

10. 2-Acyl-sn-glycero-3-phosphoethanolamine (n-C16:0) transporter via facilitated diffusion (periplasm) (2AGPE160tipp)
   2-Acyl-sn-glycero-3-phosphoethanolamine (n-C16:0) [periplasm] => 2-Acyl-sn-glycero-3-phosphoethanolamine (n-C16:0) [cytosol]

11. 2-Acyl-sn-glycero-3-phosphoethanolamine (n-C16:1) transporter via facilitated diffusion (periplasm) (2AGPE161tipp)
   2-Acyl-sn-glycero-3-phosphoethanolamine (n-C16:1) [periplasm] => 2-Acyl-sn-glycero-3-phosphoethanolamine (n-C16:1) [cytosol]

12. 2-Acyl-sn-glycero-3-phosphoethanolamine (n-C18:0) transporter via facilitated diffusion (periplasm) (2AGPE180tipp)
   2-Acyl-sn-glycero-3-phosphoethanolamine (n-C18:0) [periplasm] => 2-Acyl-sn-glycero-3-phosphoethanolamine (n-C18:0) [cytosol]

13. 2-Acyl-sn-glycero-3-phosphoethanolamine (n-C18:1) transporter via facilitated diffusion (periplasm) (2AGPE181tipp)
   2-Acyl-sn-glycero-3-phosphoethanolamine (n-C18:1) [periplasm] => 2-Acyl-sn-glycero-3-phosphoethanolamine (n-C18:1) [cytosol]

14. 2-Acyl-sn-glycero-3-phosphoglycerol (n-C16:1) transporter via facilitated diffusion (periplasm) (2AGPG161tipp)
   2-Acyl-sn-glycero-3-phosphoglycerol (n-C16:1) [periplasm] => 2-Acyl-sn-glycero-3-phosphoglycerol (n-C16:1) [cytosol]

15. 2-Acyl-sn-glycero-3-phosphoglycerol (n-C18:0) transporter via facilitated diffusion (periplasm) (2AGPG180tipp)
   2-Acyl-sn-glycero-3-phosphoglycerol (n-C18:0) [periplasm] => 2-Acyl-sn-glycero-3-phosphoglycerol (n-C18:0) [cytosol]

16. 4-hydroxybenzoaldehyde transport in via proton symport  (periplasm) (4HBALDt2pp)
   H+ [periplasm] + 4-Hydroxybenzaldehyde [periplasm] => H+ [cytosol] + 4-Hydroxybenzaldehyde [cytosol]

17. 4 hydroxyphenylacetate transport in via proton symport periplasm (4HOXPACt2pp)
   H+ [periplasm] + 4-Hydroxyphenylacetate [periplasm] => H+ [cytosol] + 4-Hydroxyphenylacetate [cytosol]
   Genes: WP_079697905.1

18. N-Acetyl-D-glucosamine transport via PEP:Pyr PTS  (periplasm) (ACGAptspp)
   Phosphoenolpyruvate [cytosol] + N-Acetyl-D-glucosamine [periplasm] => N-Acetyl-D-glucosamine 6-phosphate [cytosol] + Pyruvate [cytosol]
   Genes: WP_079698048.1 and WP_079698297.1

19. Adenine transport via proton symport (reversible) (periplasm) (ADEt2rpp)
   Adenine [periplasm] + H+ [periplasm] <=> Adenine [cytosol] + H+ [cytosol]
   Genes: WP_079699528.1

20. Benzaldehyde transport in via proton symport (periplasm) (BZALt2pp)
   H+ [periplasm] + Benzaldehyde [periplasm] => H+ [cytosol] + Benzaldehyde [cytosol]

21. Cellobiose transport via PEPPyr PTS (CELBpts)
   Phosphoenolpyruvate [cytosol] + Cellobiose [extracellular space] => Pyruvate [cytosol] + 6pgg c [cytosol]

22. CO2 transporter via diffusion (periplasm) (CO2tpp)
   CO2 [periplasm] <=> CO2 [cytosol]
   Genes: none (spontaneous)

23. L-cysteine export via facilitated transport (CYStpp)
   L-Cysteine [cytosol] => L-Cysteine [periplasm]
   Genes: WP_079698367.1

24. D-arabinose transport via proton antiport (periplasm) (DARBt3ipp)
   H+ [periplasm] + D Arabinose [cytosol] => H+ [cytosol] + D Arabinose [periplasm]
   Genes: WP_079699063.1

25. Iron (II) transport via ABC system (GTP) (periplasm) (FE2Gabcpp)
   GTP [cytosol] + H2O [cytosol] + Fe2+ [periplasm] => Fe2+ [cytosol] + GDP [cytosol] + H+ [cytosol] + Phosphate [cytosol]
   Genes: WP_079698880.1

26. Iron (III) transport via ABC system (GTP) (periplasm) (FE3Gabcpp)
   GTP [cytosol] + H2O [cytosol] + Fe3+ [periplasm] => Fe3+ [cytosol] + GDP [cytosol] + H+ [cytosol] + Phosphate [cytosol]
   Genes: WP_079698880.1

27. Enterochelin transport (secretion) (FEENTERtpp)
   Enterochelin [cytosol] + H+ [periplasm] => H+ [cytosol] + Enterochelin [periplasm]
   Genes: WP_079697925.1

28. Sn-glycerol-3-phosphoethanolamine transport via ABC system (periplasm) (G3PEabcpp)
   ATP [cytosol] + H2O [cytosol] + Sn-Glycero-3-phosphoethanolamine [periplasm] => ADP [cytosol] + Sn-Glycero-3-phosphoethanolamine [cytosol] + H+ [cytosol] + Phosphate [cytosol]
   Genes: (WP_079698033.1 and WP_079698458.1 and WP_079699053.1 and WP_079699669.1) or (WP_079698458.1 and WP_079698582.1 and WP_079699053.1 and WP_079699669.1)

29. D-galactose transport via ABC system (periplasm) (GALabcpp), EC 3.6.3.17
   ATP [cytosol] + H2O [cytosol] + D-Galactose [periplasm] => ADP [cytosol] + D-Galactose [cytosol] + H+ [cytosol] + Phosphate [cytosol]
   Genes: (WP_079698953.1 and WP_079698954.1 and WP_079698955.1) or (WP_079698954.1 and WP_079698955.1 and WP_079700413.1)

30. D-glucose transport via ABC system (periplasm) (GLCabcpp), EC 3.6.3.17
   ATP [cytosol] + H2O [cytosol] + D-Glucose [periplasm] => ADP [cytosol] + D-Glucose [cytosol] + H+ [cytosol] + Phosphate [cytosol]
   Genes: (WP_079698953.1 and WP_079698954.1 and WP_079698955.1) or (WP_079698954.1 and WP_079698955.1 and WP_079700413.1) or (WP_079698276.1 and WP_079698277.1 and WP_079698458.1 and WP_079700148.1)

31. D-gluconate transport via proton symport, reversible (periplasm) (GLCNt2rpp)
   D-Gluconate [periplasm] + H+ [periplasm] <=> D-Gluconate [cytosol] + H+ [cytosol]
   Genes: WP_079699895.1

32. D-glucose transport via PEP:Pyr PTS (periplasm) (GLCptspp)
   Phosphoenolpyruvate [cytosol] + D-Glucose [periplasm] => D-Glucose 6-phosphate [cytosol] + Pyruvate [cytosol]
   Genes: WP_079698048.1 and WP_079699870.1

33. Sn-Glycerol 3-phosphate transport via ABC system (periplasm) (GLYC3Pabcpp), EC 3.6.3.20
   ATP [cytosol] + H2O [cytosol] + Glycerol 3-phosphate [periplasm] => ADP [cytosol] + Glycerol 3-phosphate [cytosol] + H+ [cytosol] + Phosphate [cytosol]
   Genes: (WP_079698033.1 and WP_079698458.1 and WP_079699053.1 and WP_079699669.1) or (WP_079698458.1 and WP_079698582.1 and WP_079699053.1 and WP_079699669.1)

34. Glycerol transport via channel (periplasm) (GLYCtpp)
   Glycerol [cytosol] <=> Glycerol [periplasm]
   Genes: none (spontaneous)

35. H2O transport via diffusion (periplasm) (H2Otpp)
   H2O [periplasm] <=> H2O [cytosol]
   Genes: none (spontaneous)

36. Phosphatidate transport via ABC system (n-C12:0, periplasm) (PA120abcpp)
   ATP [cytosol] + H2O [cytosol] + 1,2-didodecanoyl-sn-glycerol 3-phosphate [cytosol] => ADP [cytosol] + H+ [cytosol] + Phosphate [cytosol] + 1,2-didodecanoyl-sn-glycerol 3-phosphate [periplasm]
   Genes: WP_079699721.1 or WP_079699846.1

37. Phosphatidate transport via ABC system (n-C14:0, periplasm) (PA140abcpp)
   ATP [cytosol] + H2O [cytosol] + 1,2-ditetradecanoyl-sn-glycerol 3-phosphate [cytosol] => ADP [cytosol] + H+ [cytosol] + Phosphate [cytosol] + 1,2-ditetradecanoyl-sn-glycerol 3-phosphate [periplasm]
   Genes: WP_079699721.1 or WP_079699846.1

38. Phosphatidate transport via ABC system (n-C16:0, periplasm) (PA160abcpp)
   ATP [cytosol] + H2O [cytosol] + 1,2-dihexadecanoyl-sn-glycerol 3-phosphate [cytosol] => ADP [cytosol] + H+ [cytosol] + Phosphate [cytosol] + 1,2-dihexadecanoyl-sn-glycerol 3-phosphate [periplasm]
   Genes: WP_079699721.1 or WP_079699846.1

39. Phosphatidate transport via ABC system (n-C16:1, periplasm) (PA161abcpp)
   ATP [cytosol] + H2O [cytosol] + 1,2-dihexadec-9-enoyl-sn-glycerol 3-phosphate [cytosol] => ADP [cytosol] + H+ [cytosol] + Phosphate [cytosol] + 1,2-dihexadec-9-enoyl-sn-glycerol 3-phosphate [periplasm]
   Genes: WP_079699721.1 or WP_079699846.1

40. Phosphatidate transport via ABC system (n-C18:0, periplasm) (PA180abcpp)
   ATP [cytosol] + H2O [cytosol] + 1,2-dioctadecanoyl-sn-glycerol 3-phosphate [cytosol] => ADP [cytosol] + H+ [cytosol] + Phosphate [cytosol] + 1,2-dioctadecanoyl-sn-glycerol 3-phosphate [periplasm]
   Genes: WP_079699721.1 or WP_079699846.1

41. Phosphatidate transport via ABC system (n-C18:1, periplasm) (PA181abcpp)
   ATP [cytosol] + H2O [cytosol] + 1,2-dioctadec-11-enoyl-sn-glycerol 3-phosphate [cytosol] => ADP [cytosol] + H+ [cytosol] + Phosphate [cytosol] + 1,2-dioctadec-11-enoyl-sn-glycerol 3-phosphate [periplasm]
   Genes: WP_079699721.1 or WP_079699846.1

42. Phenylacetic acid transport via sodium symport MSF (PACt3)
   Sodium [periplasm] + Phenylacetic acid [periplasm] <=> Sodium [cytosol] + Phenylacetic acid [cytosol]

43. Phosphatidylethanolamine transport via ABC system (n-C12:0, periplasm) (PE120abcpp)
   ATP [cytosol] + H2O [cytosol] + Phosphatidylethanolamine (didodecanoyl, n-C12:0) [cytosol] => ADP [cytosol] + H+ [cytosol] + Phosphate [cytosol] + Phosphatidylethanolamine (didodecanoyl, n-C12:0) [periplasm]
   Genes: WP_079699173.1 or WP_079699721.1 or WP_079699846.1

44. Phosphatidylethanolamine transport via ABC system (n-C14:0, periplasm) (PE140abcpp)
   ATP [cytosol] + H2O [cytosol] + Phosphatidylethanolamine (ditetradecanoyl, n-C14:0) [cytosol] => ADP [cytosol] + H+ [cytosol] + Phosphate [cytosol] + Phosphatidylethanolamine (ditetradecanoyl, n-C14:0) [periplasm]
   Genes: WP_079699721.1 or WP_079699846.1

45. Phosphatidylethanolamine transport via ABC system (n-C16:0, periplasm) (PE160abcpp)
   ATP [cytosol] + H2O [cytosol] + Phosphatidylethanolamine (dihexadecanoyl, n-C16:0) [cytosol] => ADP [cytosol] + H+ [cytosol] + Phosphate [cytosol] + Phosphatidylethanolamine (dihexadecanoyl, n-C16:0) [periplasm]
   Genes: WP_079699173.1 or WP_079699721.1 or WP_079699846.1

46. Phosphatidylethanolamine transport via ABC system (n-C16:1, periplasm) (PE161abcpp)
   ATP [cytosol] + H2O [cytosol] + Phosphatidylethanolamine (dihexadec-9enoyl, n-C16:1) [cytosol] => ADP [cytosol] + H+ [cytosol] + Phosphate [cytosol] + Phosphatidylethanolamine (dihexadec-9enoyl, n-C16:1) [periplasm]
   Genes: WP_079699173.1 or WP_079699721.1 or WP_079699846.1

47. Phosphatidylethanolamine transport via ABC system (n-C18:0, periplasm) (PE180abcpp)
   ATP [cytosol] + H2O [cytosol] + Phosphatidylethanolamine (dioctadecanoyl, n-C18:0) [cytosol] => ADP [cytosol] + H+ [cytosol] + Phosphate [cytosol] + Phosphatidylethanolamine (dioctadecanoyl, n-C18:0) [periplasm]
   Genes: WP_079699173.1 or WP_079699721.1 or WP_079699846.1

48. Phosphatidylethanolamine transport via ABC system (n-C18:1, periplasm) (PE181abcpp)
   ATP [cytosol] + H2O [cytosol] + Phosphatidylethanolamine (dioctadec-11-enoyl, n-C18:1) [cytosol] => ADP [cytosol] + H+ [cytosol] + Phosphate [cytosol] + Phosphatidylethanolamine (dioctadec-11-enoyl, n-C18:1) [periplasm]
   Genes: WP_079699173.1 or WP_079699721.1 or WP_079699846.1

49. Phosphatidylglycerol transport via ABC system (n-C12:0, periplasm) (PG120abcpp)
   ATP [cytosol] + H2O [cytosol] + Phosphatidylglycerol (didodecanoyl, n-C12:0) [cytosol] => ADP [cytosol] + H+ [cytosol] + Phosphate [cytosol] + Phosphatidylglycerol (didodecanoyl, n-C12:0) [periplasm]
   Genes: WP_079699721.1 or WP_079699846.1

50. Phosphatidylglycerol transport via ABC system (n-C14:0, periplasm) (PG140abcpp)
   ATP [cytosol] + H2O [cytosol] + Phosphatidylglycerol (ditetradecanoyl, n-C14:0) [cytosol] => ADP [cytosol] + H+ [cytosol] + Phosphate [cytosol] + Phosphatidylglycerol (ditetradecanoyl, n-C14:0) [periplasm]
   Genes: WP_079699721.1 or WP_079699846.1

51. Phosphatidylglycerol transport via ABC system (n-C16:0, periplasm) (PG160abcpp)
   ATP [cytosol] + H2O [cytosol] + Phosphatidylglycerol (dihexadecanoyl, n-C16:0) [cytosol] => ADP [cytosol] + H+ [cytosol] + Phosphate [cytosol] + Phosphatidylglycerol (dihexadecanoyl, n-C16:0) [periplasm]
   Genes: WP_079699721.1 or WP_079699846.1

52. Phosphatidylglycerol transport via ABC system (n-C18:0, periplasm) (PG180abcpp)
   ATP [cytosol] + H2O [cytosol] + Phosphatidylglycerol (dioctadecanoyl, n-C18:0) [cytosol] => ADP [cytosol] + H+ [cytosol] + Phosphate [cytosol] + Phosphatidylglycerol (dioctadecanoyl, n-C18:0) [periplasm]
   Genes: WP_079699721.1 or WP_079699846.1

53. Phosphatidylglycerol transport via ABC system (n-C18:1, periplasm) (PG181abcpp)
   ATP [cytosol] + H2O [cytosol] + Phosphatidylglycerol (dioctadec-11-enoyl, n-C18:1) [cytosol] => ADP [cytosol] + H+ [cytosol] + Phosphate [cytosol] + Phosphatidylglycerol (dioctadec-11-enoyl, n-C18:1) [periplasm]
   Genes: WP_079699721.1 or WP_079699846.1

54. Phosphatidylglycerophosphate transport via ABC system (n-C12:0, periplasm) (PGP120abcpp)
   ATP [cytosol] + H2O [cytosol] + Phosphatidylglycerophosphate (didodecanoyl, n-C12:0) [cytosol] => ADP [cytosol] + H+ [cytosol] + Phosphate [cytosol] + Phosphatidylglycerophosphate (didodecanoyl, n-C12:0) [periplasm]
   Genes: WP_079699173.1 or WP_079699721.1 or WP_079699846.1

55. Phosphatidylglycerophosphate transport via ABC system (n-C14:0, periplasm) (PGP140abcpp)
   ATP [cytosol] + H2O [cytosol] + Phosphatidylglycerophosphate (ditetradecanoyl, n-C14:0) [cytosol] => ADP [cytosol] + H+ [cytosol] + Phosphate [cytosol] + Phosphatidylglycerophosphate (ditetradecanoyl, n-C14:0) [periplasm]
   Genes: WP_079699721.1 or WP_079699846.1

56. Phosphatidylglycerophosphate transport via ABC system (n-C16:0, periplasm) (PGP160abcpp)
   ATP [cytosol] + H2O [cytosol] + Phosphatidylglycerophosphate (dihexadecanoyl, n-C16:0) [cytosol] => ADP [cytosol] + H+ [cytosol] + Phosphate [cytosol] + Phosphatidylglycerophosphate (dihexadecanoyl, n-C16:0) [periplasm]
   Genes: WP_079699173.1 or WP_079699721.1 or WP_079699846.1

57. Phosphatidylglycerophosphate transport via ABC system (n-C16:1, periplasm) (PGP161abcpp)
   ATP [cytosol] + H2O [cytosol] + Phosphatidylglycerophosphate (dihexadec-9-enoyl, n-C16:1) [cytosol] => ADP [cytosol] + H+ [cytosol] + Phosphate [cytosol] + Phosphatidylglycerophosphate (dihexadec-9-enoyl, n-C16:1) [periplasm]
   Genes: WP_079699173.1 or WP_079699721.1 or WP_079699846.1

58. Phosphatidylglycerophosphate transport via ABC system (n-C18:0, periplasm) (PGP180abcpp)
   ATP [cytosol] + H2O [cytosol] + Phosphatidylglycerophosphate (dioctadecanoyl, n-C18:0) [cytosol] => ADP [cytosol] + H+ [cytosol] + Phosphate [cytosol] + Phosphatidylglycerophosphate (dioctadecanoyl, n-C18:0) [periplasm]
   Genes: WP_079699173.1 or WP_079699721.1 or WP_079699846.1

59. Phosphatidylglycerophosphate transport via ABC system (n-C18:1, periplasm) (PGP181abcpp)
   ATP [cytosol] + H2O [cytosol] + Phosphatidylglycerophosphate (dioctadec-11-enoyl, n-C18:1) [cytosol] => ADP [cytosol] + H+ [cytosol] + Phosphate [cytosol] + Phosphatidylglycerophosphate (dioctadec-11-enoyl, n-C18:1) [periplasm]
   Genes: WP_079699173.1 or WP_079699721.1 or WP_079699846.1

60. Protoheme transport via ABC system (periplasm) (PHEMEabcpp), EC 3.6.3.41
   ATP [cytosol] + H2O [cytosol] + Protoheme [cytosol] => ADP [cytosol] + H+ [cytosol] + Phosphate [cytosol] + Protoheme [periplasm]
   Genes: WP_079698343.1 and WP_079700042.1 and WP_079700043.1

61. Inorganic diphosphatase (one proton translocation) (periplasm) (PPA_1pp), EC 3.6.1.1
   H2O [cytosol] + Diphosphate [cytosol] => 2 Phosphate [cytosol] + H+ [periplasm]
   Genes: WP_079700339.1

62. Na+/Proline-L symporter (periplasm) (PROt4pp)
   Sodium [periplasm] + L-Proline [periplasm] => Sodium [cytosol] + L-Proline [cytosol]
   Genes: WP_079697833.1 or WP_079698756.1

63. Psicoselysine transport via proton symport (periplasm) (PSCLYSt2pp)
   H+ [periplasm] + Psicoselysine [periplasm] => H+ [cytosol] + Psicoselysine [cytosol]
   Genes: WP_079700140.1

64. Putrescine transport via ABC system (periplasm) (PTRCabcpp), EC 3.6.3.31
   ATP [cytosol] + H2O [cytosol] + Putrescine [periplasm] => ADP [cytosol] + H+ [cytosol] + Phosphate [cytosol] + Putrescine [cytosol]
   Genes: WP_079699686.1

65. UHBZ1t LPAREN pp RPAREN (UHBZ1t_pp)
   H+ [periplasm] + 4-Hydroxybenzoate [periplasm] <=> 4-Hydroxybenzoate [cytosol] + H+ [cytosol]

66. Arsenate reversible transport via symport (periplasm) (ASO4rt2rpp)
   H+ [periplasm] + Arsenate [periplasm] <=> Arsenate [cytosol] + H+ [cytosol]
   Genes: WP_079698083.1

67. Arsenate transporter via sodium antiport (periplasm) (ASO4t4pp)
   Arsenate [cytosol] + Sodium [periplasm] => Sodium [cytosol] + Arsenate [periplasm]